A KEGG organism pathway
Organism: Pyrobaculum sp. WP30 (Prokaryotes > Archaea > Thermoproteota > Pyrobaculum)
Derived from the reference map by orthology, which does not show that the pathway is active here.

## Reaction sequence 1
Step 1: D-Fructose 6-phosphate <=> D-Mannose 6-phosphate. D-Mannose 6-phosphate <=> D-Fructose 6-phosphate (R00772, EC 5.3.1.8). Catalysed by glucose/mannose-6-phosphate isomerase: PYWP30_00708.
Step 2: D-Mannose 6-phosphate <=> D-Mannose 1-phosphate (R01818, EC 5.4.2.8). Catalysed by phosphomannomutase: PYWP30_00022.
Step 3: D-Mannose 1-phosphate <=> GDP-mannose. GTP + D-Mannose 1-phosphate <=> Diphosphate + GDP-mannose (R00885, EC 2.7.7.13). Catalysed by mannose-1-phosphate guanylyltransferase: PYWP30_00080, PYWP30_00989.

## Reaction sequence 2
Step 1: alpha-D-Galactose => alpha-D-Galactose 1-phosphate. ATP + alpha-D-Galactose <=> ADP + alpha-D-Galactose 1-phosphate (R01092, EC 2.7.1.6). Catalysed by galactokinase: PYWP30_00317.
Step 2: alpha-D-Galactose 1-phosphate <=> UDP-alpha-D-galactose. UDP-glucose + alpha-D-Galactose 1-phosphate <=> D-Glucose 1-phosphate + UDP-alpha-D-galactose (R00955, EC 2.7.7.12). Catalysed by UDPglucose--hexose-1-phosphate uridylyltransferase: PYWP30_00318.

## Further reactions
* D-Fructose 6-phosphate => D-Glucosamine 6-phosphate. L-Glutamine + D-Fructose 6-phosphate <=> L-Glutamate + D-Glucosamine 6-phosphate (R00768, EC 2.6.1.16). Catalysed by glutamine---fructose-6-phosphate transaminase (isomerizing): PYWP30_01821.
* alpha-D-Glucose => alpha-D-Glucose 6-phosphate. ATP + alpha-D-Glucose <=> ADP + alpha-D-Glucose 6-phosphate (R01786, EC 2.7.1.2). Catalysed by glucokinase: PYWP30_01381.
* UDP-glucose <=> UDP-alpha-D-galactose (R00291, EC 5.1.3.2). Catalysed by UDP-glucose 4-epimerase: PYWP30_00862, PYWP30_01206.
* alpha-D-Glucose 6-phosphate <=> beta-D-Fructose 6-phosphate (R02740, EC 5.3.1.9). Catalysed by glucose/mannose-6-phosphate isomerase: PYWP30_00708.
* alpha-D-Glucose 6-phosphate <=> D-Fructose 6-phosphate (R13199, EC 5.3.1.9). Catalysed by glucose/mannose-6-phosphate isomerase: PYWP30_00708.
* D-Glucose 1-phosphate => dTDP-glucose. dTTP + D-Glucose 1-phosphate <=> Diphosphate + dTDP-glucose (R02328, EC 2.7.7.24). Catalysed by glucose-1-phosphate thymidylyltransferase: PYWP30_01827.

Name of this pathway: Amino sugar and nucleotide sugar metabolism - Pyrobaculum sp. WP30
KEGG pathway pyw00520
Class: Metabolism > Glycan biosynthesis and metabolism

## Modules complete in this genome
* UDP-Gal biosynthesis, Gal => UDP-Gal (M00554)
* GDP-Man biosynthesis, Fru-6P => GDP-Man (M01000)
